EMBL GEMs Herbaspirillum rhizosphaerae UMS 37: Fatty acid activation
Organism: Herbaspirillum rhizosphaerae UMS 37
6 reactions and 4 genes.
The model file names no subsystems; reactions are grouped by the subsystem or pathway that their identifiers have in BiGG, VMH, KEGG or MetaCyc, so a group may be only a fragment of its pathway.

- ATP + Coenzyme A + Hexadecanoate (n-C16:0) → AMP + Palmitoyl-CoA (n-C16:0CoA) + Diphosphate in the cytosol. Fatty acid  CoA ligase  hexadecanoate (EC 6.2.1.3), encoded by WP_050475868.1 or WP_050478828.1 or WP_050479524.1 or WP_083444752.1.
- ATP + Coenzyme A + Hexadecenoate (n-C16:1) → AMP + Hexadecenoyl-CoA (n-C16:1CoA) + Diphosphate in the cytosol. Fatty acid  CoA ligase  hexadecenoate, encoded by WP_050475868.1 or WP_050479524.1 or WP_083444752.1.
- ATP + Coenzyme A + Octadecanoate (n-C18:0) → AMP + Diphosphate + Stearoyl-CoA (n-C18:0CoA) in the cytosol. Fatty acid  CoA ligase  octadecanoate (EC 6.2.1.3), encoded by WP_083444752.1.
- ATP + Coenzyme A + Octadecenoate (n-C18:1) → AMP + Octadecenoyl-CoA (n-C18:1CoA) + Diphosphate in the cytosol. Fatty acid  CoA ligase  octadecenoate, encoded by WP_050475868.1 or WP_050479524.1 or WP_083444752.1.
- ATP + Coenzyme A + Arachidic acid → AMP + Diphosphate + Arachidyl coenzyme A in the cytosol. Fatty-acid--CoA ligase, encoded by WP_083444752.1.
- ATP + Coenzyme A + Octanoate (n-C8:0) → AMP + Octanoyl-CoA (n-C8:0CoA) + Diphosphate in the cytosol. Fatty-acid--CoA ligase (octanoate) (EC 6.2.1.3), encoded by WP_083444752.1.